FMN biosynthesis in Pneumocystis carinii B80

Class: Cofactor biosynthesis. Proteins placed by automatic annotation (unreviewed entries).

Other members. Genes: T552_00499 (A0A0W4ZQZ2)
